# alpha-Linolenic acid metabolism - Metabacillus sediminilitoris
KEGG pathway msem00592
Organism: Metabacillus sediminilitoris (Prokaryotes > Bacteria > Bacilli > Metabacillus)
Derived from the reference map by orthology, which does not show that the pathway is active here.
Class: Metabolism > Lipid metabolism

[Reactions]
- 3-Oxo-OPC8-CoA => OPC6-CoA. OPC6-CoA + Acetyl-CoA <=> CoA + 3-Oxo-OPC8-CoA (R07891, EC 2.3.1.16). Catalysed by acetyl-CoA acyltransferase: GMB29_23170.
- 3-Oxo-OPC6-CoA => OPC4-CoA. OPC4-CoA + Acetyl-CoA <=> CoA + 3-Oxo-OPC6-CoA (R07895, EC 2.3.1.16). Catalysed by acetyl-CoA acyltransferase: GMB29_23170.
- 3-Oxo-OPC4-CoA => (+)-7-Isojasmonic acid CoA. (+)-7-Isojasmonic acid CoA + Acetyl-CoA <=> CoA + 3-Oxo-OPC4-CoA (R07899, EC 2.3.1.16). Catalysed by acetyl-CoA acyltransferase: GMB29_23170.
